# Butanoate metabolism - Nocardiopsis moroccensis ZS3416R2A
KEGG pathway nmor00650
Organism: Nocardiopsis moroccensis ZS3416R2A (Prokaryotes > Bacteria > Actinomycetota > Streptosporangiales)
The steps and any description are KEGG's general ones. This genome's genes are matched to them by orthology.
Only part of this genome's gene assignments is listed here.
Class: Metabolism > Carbohydrate metabolism

Reactions:
Pyruvate => (S)-2-Acetolactate. (S)-2-Acetolactate + CO2 <=> 2 Pyruvate (R00226, EC 2.2.1.6). Catalysed by acetolactate synthase I/III small subunit: ilvN (ACUKCB_26260).
